Organism: Paramagnetospirillum magnetotacticum MS-1. Proteins placed by automatic annotation (unreviewed entries).

Sub-pathway: D-glycero-alpha-D-manno-heptose 7-phosphate and D-glycero-beta-D-manno-heptose 7-phosphate from sedoheptulose 7-phosphate
Step 1 of 1: D-sedoheptulose-7-phosphate isomerase (EC 5.3.1.28). Genes: gmhA (CCC_00895, A0A0C2YDQ0)
  2 D-sedoheptulose 7-phosphate = D-glycero-alpha-D-manno-heptose 7-phosphate + D-glycero-beta-D-manno-heptose 7-phosphate [RHEA:27489]

Pathway: D-glycero-D-manno-heptose 7-phosphate biosynthesis (carbohydrate biosynthesis) in Paramagnetospirillum magnetotacticum MS-1.
